CMP-3-deoxy-D-manno-octulosonate biosynthesis in Neisseria elongata subsp. glycolytica ATCC 29315

Class: Nucleotide-sugar biosynthesis. Proteins placed by automatic annotation (unreviewed entries).

Sub-pathway: CMP-3-deoxy-D-manno-octulosonate from 3-deoxy-D-manno-octulosonate and CTP
Step 1 of 1: 3-deoxy-manno-octulosonate cytidylyltransferase (EC 2.7.7.38). Genes: kdsB (NELON_08130, D4DUJ4)
  3-deoxy-alpha-D-manno-oct-2-ulosonate + CTP = CMP-3-deoxy-beta-D-manno-octulosonate + diphosphate [RHEA:23448]
